DTDP-L-rhamnose biosynthesis in Cryobacterium adonitolivorans

Class: Carbohydrate biosynthesis. Proteins placed by automatic annotation (unreviewed entries).

Other members. Genes: rfbD (E3O42_02600, A0A4R8WDS3)
